Ppp1r1c
Organism: Mus musculus (translated from human by orthology)
Identifier: Q8BKK4
Protein name: Protein phosphatase 1 regulatory subunit 1C

Regulation collected from pathway and interaction resources:
- Signalling regulators without a cited paper, each acts on Ppp1r1c: Prkaca [PhosphoSite, iPTMnet]
- Ar (Androgen receptor) regulates transcription of Ppp1r1c [HTRIdb; PMID 20610535]
- Foxp3 (Forkhead box protein P3) regulates transcription of Ppp1r1c [HTRIdb; PMID 20554955]
- Phosphorylation at Thr34 by Prkaca [PhosphoSite]